Organism: Saccharomyces cerevisiae x Saccharomyces kudriavzevii VIN7. Proteins placed by automatic annotation (unreviewed entries).

Sub-pathway: chorismate from D-erythrose 4-phosphate and phosphoenolpyruvate
Step 6 of 7: 3-phosphoshikimate 1-carboxyvinyltransferase (EC 2.5.1.19); 3-dehydroquinate synthase (EC 4.2.3.4); 3-dehydroquinate dehydratase (EC 4.2.1.10); shikimate dehydrogenase (NADP(+)) (EC 1.1.1.25); shikimate kinase (EC 2.7.1.71). Genes: ARO1 (VIN7_0845, H0GDF8)
  3-phosphoshikimate + phosphoenolpyruvate = 5-O-(1-carboxyvinyl)-3-phosphoshikimate + phosphate [RHEA:21256]
  7-phospho-2-dehydro-3-deoxy-D-arabino-heptonate = 3-dehydroquinate + phosphate [RHEA:21968]
  3-dehydroquinate = 3-dehydroshikimate + H2O [RHEA:21096]
  shikimate + NADP(+) = 3-dehydroshikimate + NADPH + H(+) [RHEA:17737]
  shikimate + ATP = 3-phosphoshikimate + ADP + H(+) [RHEA:13121]
Step 7 of 7: chorismate synthase (EC 4.2.3.5). Genes: VIN7_1677 (H0GFT6), VIN7_7039 (H0GUN0)
  5-O-(1-carboxyvinyl)-3-phosphoshikimate = chorismate + phosphate [RHEA:21020]

Pathway: chorismate biosynthesis (metabolic intermediate biosynthesis) in Saccharomyces cerevisiae x Saccharomyces kudriavzevii VIN7.
